One subsystem of AGORA2 Slackia equolifaciens DSM 24851, a genome-scale metabolic model of Slackia equolifaciens DSM 24851, version 2.01: 46 reactions and 21 genes.

reaction | equation | compartment | EC | gene rule | PMID
CDP-glycerol polyglycerophosphate glycerophosphotransferase | N-Acetyl-beta-D-mannosaminyl-1,4-N-acetyl-D- glucosaminyldiphosphoundecaprenol + 45 CDPglycerol <-> 45 CMP + 45 proton + Prenol-45n teichoic acid | cytosol | - | unknown gene and Slackia_equolifaciens_DSM_24851__.RAST.CDS.432 | -
D-alanine-polyphosphoribitol ligase | 45 D-alanine + 45 ATP + Prenol-45n teichoic acid -> 45 AMP + 45 Water + 45 Diphosphate + Prenol-45n teichoic acid-alanine substituted | cytosol | - | - | -
Teichoic acid D-alanine substituted export | Peptidoglycan polymer (n-1 subunits) + Prenol-45n teichoic acid-alanine substituted <-> glycerol teichoic acid (n=45), linked, D-ala substituted + Undecaprenyl phosphate | cytosol | - | Slackia_equolifaciens_DSM_24851__.RAST.CDS.429 and Slackia_equolifaciens_DSM_24851__.RAST.CDS.430 | -
UDP-N-acetylglucosamine:undecaprenylphosphate N-acetylglucosamine -1-phosphate transferase | UDP-N-acetyl-alpha-D-glucosamine(2-) + Undecaprenyl phosphate -> UMP + Undecaprenyl diphospho N-acetyl-glucosamine | cytosol | 2.7.8.33 | Slackia_equolifaciens_DSM_24851__.RAST.CDS.428 | -
Minor teichoic acid synthesis (n=30) | Water + 30 UDP-N-acetyl-D-galactosamine(2-) + 30 UDPglucose <-> minor teichoic acid (acetylgalactosamine glucose phosphate, n=30) + 30 UDP + 30 UMP | cytosol | - | - | -
phospho-N-acetylmuramoyl-pentapeptide-transferase (gamma-glutamate) | UDP-N-acetylmuramoyl-L-alanyl-gamma-D-glutamyl-L-lysyl-D-alanyl-D-alanine + Undecaprenyl phosphate -> Undecaprenyl-diphospho-N-acetylmuramoyl-L-alanyl-gamma-D-glutamyl-L-lysyl-D-alanyl-D-alanine + UMP | cytosol | 2.7.8.13 | Slackia_equolifaciens_DSM_24851__.RAST.CDS.549 | -
UDP-N-acetylglucosamine-N-acetylmuramyl-(pentapeptide)pyrophosphoryl-undecaprenol N-acetylglucosamine transferase | Undecaprenyl-diphospho-N-acetylmuramoyl-L-alanyl-gamma-D-glutamyl-L-lysyl-D-alanyl-D-alanine + UDP-N-acetyl-alpha-D-glucosamine(2-) -> proton + Undecaprenyl-diphospho-N-acetylmuramoyl-(N-acetylglucosamine)-L-alanyl-gamma-D-glutamyl-L-lysyl-D-alanyl-D-alanine + UDP | cytosol | 2.4.1.227 | Slackia_equolifaciens_DSM_24851__.RAST.CDS.546 | -
glutamine synthetase (uaaGgla) | ATP + Ammonium + Undecaprenyl-diphospho-N-acetylmuramoyl-(N-acetylglucosamine)-L-alanyl-gamma-D-glutamyl-L-lysyl-D-alanyl-D-alanine -> ADP + proton + hydrogenphosphate + Undecaprenyl-diphospho-N-acetylmuramoyl-(N-acetylglucosamine)-L-alanyl-D-isoglutaminyl-L-lysyl-D-alanyl-D-alanine | cytosol | 6.3.1.2 | Slackia_equolifaciens_DSM_24851__.RAST.CDS.1685 | -
phospho-N-acetylmuramoyl-pentapeptide-transferase (meso-2,6-diaminopimelate) | Undecaprenyl phosphate + UDP-N-acetylmuramoyl-L-alanyl-D-glutamyl-meso-2,6-diaminopimeloyl-D-alanyl-D-alanine -> Undecaprenyl-diphospho-N-acetylmuramoyl-L-alanyl-D-glutamyl-meso-2,6-diaminopimeloyl-D-alanyl-D-alanine + UMP | cytosol | 2.7.8.13 | Slackia_equolifaciens_DSM_24851__.RAST.CDS.549 | -
UDP-N-acetylglucosamine-N-acetylmuramyl-(pentapeptide)pyrophosphoryl-undecaprenol N-acetylglucosamine transferase | UDP-N-acetyl-alpha-D-glucosamine(2-) + Undecaprenyl-diphospho-N-acetylmuramoyl-L-alanyl-D-glutamyl-meso-2,6-diaminopimeloyl-D-alanyl-D-alanine -> proton + Undecaprenyl-diphospho-N-acetylmuramoyl-(N-acetylglucosamine)-L-ala-D-glu-meso-2,6-diaminopimeloyl-D-ala-D-ala + UDP | cytosol | 2.4.1.227 | Slackia_equolifaciens_DSM_24851__.RAST.CDS.546 | -
glutamine synthetase (uaagmda) | ATP + Ammonium + Undecaprenyl-diphospho-N-acetylmuramoyl-(N-acetylglucosamine)-L-ala-D-glu-meso-2,6-diaminopimeloyl-D-ala-D-ala -> ADP + proton + hydrogenphosphate + Undecaprenyl-diphospho-N-acetylmuramoyl-(N-acetylglucosamine)-L-alanyl-D-glutaminyl-meso-2,6-diaminopimeloyl-D-alanyl-D-alanine | cytosol | 6.3.1.2 | Slackia_equolifaciens_DSM_24851__.RAST.CDS.1685 | -
Peptidoglycan subunit synthesis | Peptidoglycan polymer (n-1 subunits) + proton + Undecaprenyl-diphospho-N-acetylmuramoyl-(N-acetylglucosamine)-L-ala-D-glu-meso-2,6-diaminopimeloyl-D-ala-D-ala -> Peptidoglycan polymer (n subunits) + Carbon dioxide + Undecaprenyl diphosphate | cytosol | - | Slackia_equolifaciens_DSM_24851__.RAST.CDS.2209 or Slackia_equolifaciens_DSM_24851__.RAST.CDS.463 | -
undecaprenyl-diphosphatase | Water + Undecaprenyl diphosphate -> proton + hydrogenphosphate + Undecaprenyl phosphate | cytosol | 3.6.1.27 | Slackia_equolifaciens_DSM_24851__.RAST.CDS.1337 | -
Teichoic acid glucose substituted export | Peptidoglycan polymer (n-1 subunits) + Prenol-45n teichoic acid-glucose substituted <-> glycerol teichoic acid (n=45), linked, glucose substituted + Undecaprenyl phosphate | cytosol | - | Slackia_equolifaciens_DSM_24851__.RAST.CDS.430 and Slackia_equolifaciens_DSM_24851__.RAST.CDS.429 | -
Teichoic acid unsubstituted export | Peptidoglycan polymer (n-1 subunits) + Prenol-45n teichoic acid <-> glycerol teichoic acid (n=45), linked, unsubstituted + Undecaprenyl phosphate | cytosol | - | Slackia_equolifaciens_DSM_24851__.RAST.CDS.430 and Slackia_equolifaciens_DSM_24851__.RAST.CDS.429 | -
Polyglycerol-phosphate alpha-glucosyltransferase | Prenol-45n teichoic acid + 45 UDPglucose <-> 45 proton + Prenol-45n teichoic acid-glucose substituted + 45 UDP | cytosol | - | - | -
glucosamine-1-phosphate N-acetyltransferase | Acetyl-CoA + D-Glucosamine 1-phosphate -> N-Acetyl-D-glucosamine 1-phosphate + Coenzyme A + proton | cytosol | 2.3.1.157 | Slackia_equolifaciens_DSM_24851__.RAST.CDS.2326 and Slackia_equolifaciens_DSM_24851__.RAST.CDS.2326 | -
glutamine synthetase (uaaAgld) | ATP + Ammonium + Undecaprenyl-diphospho-N-acetylmuramoyl-(N-acetylglucosamine)-L-alanyl-D-glutamyl-L-lysyl-D-alanyl-D-alanine -> ADP + proton + hydrogenphosphate + Undecaprenyl-diphospho-N-acetylmuramoyl-(N-acetylglucosamine)-L-alanyl-D-glutaminyl-L-lysyl-D-alanyl-D-alanine | cytosol | 6.3.1.2 | Slackia_equolifaciens_DSM_24851__.RAST.CDS.1685 | -
Hexadecanoyl(palmitoyl)-glycerol-3-phosphate O-acyltransferase | Glycerol 3-phosphate + fa6coa,Iso-C16:0 CoA Isohexadecanoyl-CoA <-> 1-hexadecanoyl-sn-glycerol 3-phosphate + Coenzyme A | cytosol | - | Slackia_equolifaciens_DSM_24851__.RAST.CDS.1943 and Slackia_equolifaciens_DSM_24851__.RAST.CDS.756 | -
phosphoglucosamine mutase | D-Glucosamine 1-phosphate <-> D-Glucosamine 6-phosphate | cytosol | 5.4.2.10 | Slackia_equolifaciens_DSM_24851__.RAST.CDS.586 or Slackia_equolifaciens_DSM_24851__.RAST.CDS.2320 | -
Stearoyl-glycerol-3-phosphate O-acyltransferase | Glycerol 3-phosphate + Stearoyl-CoA (n-C18:0CoA) -> 1-octadecanoyl-sn-glycerol 3-phosphate + Coenzyme A | cytosol | - | Slackia_equolifaciens_DSM_24851__.RAST.CDS.1943 and Slackia_equolifaciens_DSM_24851__.RAST.CDS.756 | -
Tetradecanoyl-CoA(myristoyl)-glycerol-3-phosphate O-acyltransferase | Glycerol 3-phosphate + Tetradecanoyl-CoA (n-C14:0CoA) <-> 1-tetradecanoyl-sn-glycerol 3-phosphate + Coenzyme A | cytosol | - | Slackia_equolifaciens_DSM_24851__.RAST.CDS.756 and Slackia_equolifaciens_DSM_24851__.RAST.CDS.1943 | -
myristoyl-lipoteichoic acid synthesis (n=24), linked, unsubstituted | 24 CDPglycerol + Diglucosyl-1,2 dimyristoylglycerol <-> 24 CMP + 24 proton + Myristoyllipoteichoic acid (n=24), linked, unsubstituted | cytosol | 2.7.8.12 | Slackia_equolifaciens_DSM_24851__.RAST.CDS.432 | -
myristoyl-lipoteichoic acid synthesis (n=24), linked, N-acetylglucosamine substituted | Myristoyllipoteichoic acid (n=24), linked, unsubstituted + 24 UDP-N-acetyl-alpha-D-glucosamine(2-) <-> 24 proton + Myristoyllipoteichoic acid (n=24), linked, N-acetyl-D-glucosamine + 24 UDP | cytosol | 2.7.8.- | Slackia_equolifaciens_DSM_24851__.RAST.CDS.428 | -
palmitoyl-lipoteichoic acid synthesis (n=24), linked, unsubstituted | 24 CDPglycerol + Diglucosyl-1,2 dipalmitoylglycerol <-> 24 CMP + 24 proton + Palmitoyllipoteichoic acid (n=24), linked, unsubstituted | cytosol | 2.7.8.12 | Slackia_equolifaciens_DSM_24851__.RAST.CDS.432 | -
palmitoyl-lipoteichoic acid synthesis (n=24), linked, N-acetylglucosamine substituted | Palmitoyllipoteichoic acid (n=24), linked, unsubstituted + 24 UDP-N-acetyl-alpha-D-glucosamine(2-) <-> 24 proton + Palmitoyllipoteichoic acid (n=24), linked, N-acetyl-D-glucosamine + 24 UDP | cytosol | 2.7.8.- | Slackia_equolifaciens_DSM_24851__.RAST.CDS.428 | -
stearoyl-lipoteichoic acid synthesis (n=24), linked, unsubstituted | 24 CDPglycerol + Diglucosyl-1,2 distearoylglycerol <-> 24 CMP + 24 proton + Stearoyllipoteichoic acid (n=24), linked, unsubstituted | cytosol | 2.7.8.12 | Slackia_equolifaciens_DSM_24851__.RAST.CDS.432 | -
stearoyl-lipoteichoic acid synthesis (n=24), linked, N-acetylglucosamine substituted | Stearoyllipoteichoic acid (n=24), linked, unsubstituted + 24 UDP-N-acetyl-alpha-D-glucosamine(2-) <-> 24 proton + Stearoyllipoteichoic acid (n=24), linked, N-acetyl-D-glucosamine + 24 UDP | cytosol | 2.7.8.- | Slackia_equolifaciens_DSM_24851__.RAST.CDS.428 | -
anteisopentadecanoyl-lipoteichoic acid synthesis (n=24), linked, unsubstituted | 24 CDPglycerol + Diglucosyl-1,2 dianteisopentadecanoylglycerol <-> Anteisopentadecanoyllipoteichoic acid (n=24), linked, unsubstituted + 24 CMP + 24 proton | cytosol | 2.7.8.12 | Slackia_equolifaciens_DSM_24851__.RAST.CDS.432 | -
anteisopentadecanoyl-lipoteichoic acid synthesis (n=24), linked, N-acetylglucosamine substituted | Anteisopentadecanoyllipoteichoic acid (n=24), linked, unsubstituted + 24 UDP-N-acetyl-alpha-D-glucosamine(2-) <-> Anteisopentadecanoyllipoteichoic acid (n=24), linked, N-acetyl-D-glucosamine + 24 proton + 24 UDP | cytosol | 2.7.8.- | Slackia_equolifaciens_DSM_24851__.RAST.CDS.428 | -
anteisoheptadecanoyl-lipoteichoic acid synthesis (n=24), linked, unsubstituted | 24 CDPglycerol + Diglucosyl-1,2 dianteisoheptadecanoylglycerol <-> Anteisoheptadecanoyllipoteichoic acid (n=24), linked, unsubstituted + 24 CMP + 24 proton | cytosol | 2.7.8.12 | Slackia_equolifaciens_DSM_24851__.RAST.CDS.432 | -
anteisoheptadecanoyl-lipoteichoic acid synthesis (n=24), linked, N-acetylglucosamine substituted | Anteisoheptadecanoyllipoteichoic acid (n=24), linked, unsubstituted + 24 UDP-N-acetyl-alpha-D-glucosamine(2-) <-> Anteisoheptadecanoyllipoteichoic acid (n=24), linked, N-acetyl-D-glucosamine + 24 proton + 24 UDP | cytosol | 2.7.8.- | Slackia_equolifaciens_DSM_24851__.RAST.CDS.428 | -
isotetradecanoyl-lipoteichoic acid synthesis (n=24), linked, unsubstituted | 24 CDPglycerol + Diglucosyl-1,2 diisotetradecanoylglycerol <-> 24 CMP + 24 proton + Isotetradecanoyllipoteichoic acid (n=24), linked, unsubstituted | cytosol | 2.7.8.12 | Slackia_equolifaciens_DSM_24851__.RAST.CDS.432 | -
isotetradecanoyl-lipoteichoic acid synthesis (n=24), linked, N-acetylglucosamine substituted | Isotetradecanoyllipoteichoic acid (n=24), linked, unsubstituted + 24 UDP-N-acetyl-alpha-D-glucosamine(2-) <-> 24 proton + Isotetradecanoyllipoteichoic acid (n=24), linked, N-acetyl-D-glucosamine + 24 UDP | cytosol | 2.7.8.- | Slackia_equolifaciens_DSM_24851__.RAST.CDS.428 | -
isopentadecanoyl-lipoteichoic acid synthesis (n=24), linked, unsubstituted | 24 CDPglycerol + Diglucosyl-1,2 diisopentadecanoylglycerol <-> 24 CMP + 24 proton + Isopentadecanoyllipoteichoic acid (n=24), linked, unsubstituted | cytosol | 2.7.8.12 | Slackia_equolifaciens_DSM_24851__.RAST.CDS.432 | -
isopentadecanoyl-lipoteichoic acid synthesis (n=24), linked, N-acetylglucosamine substituted | Isopentadecanoyllipoteichoic acid (n=24), linked, unsubstituted + 24 UDP-N-acetyl-alpha-D-glucosamine(2-) <-> 24 proton + Isopentadecanoyllipoteichoic acid (n=24), linked, N-acetyl-D-glucosamine + 24 UDP | cytosol | 2.7.8.- | Slackia_equolifaciens_DSM_24851__.RAST.CDS.428 | -
isohexadecanoyl-lipoteichoic acid synthesis (n=24), linked, unsubstituted | 24 CDPglycerol + Diglucosyl-1,2 diisohexadecanoylglycerol <-> 24 CMP + 24 proton + Isohexadecanoyllipoteichoic acid (n=24), linked, unsubstituted | cytosol | 2.7.8.12 | Slackia_equolifaciens_DSM_24851__.RAST.CDS.432 | -
isohexadecanoyl-lipoteichoic acid synthesis (n=24), linked, N-acetylglucosamine substituted | Isohexadecanoyllipoteichoic acid (n=24), linked, unsubstituted + 24 UDP-N-acetyl-alpha-D-glucosamine(2-) <-> 24 proton + Isohexadecanoyllipoteichoic acid (n=24), linked, N-acetyl-D-glucosamine + 24 UDP | cytosol | 2.7.8.- | Slackia_equolifaciens_DSM_24851__.RAST.CDS.428 | -
isoheptadecanoyl-lipoteichoic acid synthesis (n=24), linked, unsubstituted | 24 CDPglycerol + Diglucosyl-1,2 diisoheptadecanoylglycerol <-> 24 CMP + 24 proton + Isoheptadecanoyllipoteichoic acid (n=24), linked, unsubstituted | cytosol | 2.7.8.12 | Slackia_equolifaciens_DSM_24851__.RAST.CDS.432 | -
isoheptadecanoyl-lipoteichoic acid synthesis (n=24), linked, N-acetylglucosamine substituted | Isoheptadecanoyllipoteichoic acid (n=24), linked, unsubstituted + 24 UDP-N-acetyl-alpha-D-glucosamine(2-) <-> 24 proton + Isoheptadecanoyllipoteichoic acid (n=24), linked, N-acetyl-D-glucosamine + 24 UDP | cytosol | 2.7.8.- | Slackia_equolifaciens_DSM_24851__.RAST.CDS.428 | -
UDP-N-acetylenolpyruvoylglucosamine reductase | proton + Nicotinamide adenine dinucleotide phosphate - reduced + UDP-N-acetyl-3-O-(1-carboxyvinyl)-D-glucosamine -> Nicotinamide adenine dinucleotide phosphate + UDP-N-acetylmuramate | cytosol | 1.1.1.158 | Slackia_equolifaciens_DSM_24851__.RAST.CDS.543 or Slackia_equolifaciens_DSM_24851__.RAST.CDS.1475 | -
UDP-N-acetylmuramoyl-L-alanine synthetase | L-alanine + ATP + UDP-N-acetylmuramate -> ADP + proton + hydrogenphosphate + UDP-N-acetylmuramoyl-L-alanine | cytosol | 6.3.2.8 | Slackia_equolifaciens_DSM_24851__.RAST.CDS.544 | -
UDP-N-acetylmuramoyl-L-alanyl-D-glutamate synthetase | ATP + D-Glutamate + UDP-N-acetylmuramoyl-L-alanine -> ADP + proton + hydrogenphosphate + UDP-N-acetylmuramoyl-L-alanyl-D-glutamate | cytosol | 6.3.2.9 | Slackia_equolifaciens_DSM_24851__.RAST.CDS.548 | -
UDP-N-acetylmuramoyl-L-alanyl-D-glutamyl-meso-2,6-diaminopimelate synthetase | meso-2,6-Diaminoheptanedioate + ATP + UDP-N-acetylmuramoyl-L-alanyl-D-glutamate -> ADP + proton + hydrogenphosphate + UDP-N-acetylmuramoyl-L-alanyl-D-gamma-glutamyl-meso-2,6-diaminopimelate | cytosol | 6.3.2.13 | Slackia_equolifaciens_DSM_24851__.RAST.CDS.1820 | -
UDP-N-acetylmuramoyl-L-alanyl-D-glutamyl-meso-2,6-diaminopimeloyl-D-alanyl-D-alanine synthetase | D-Alanyl-D-alanine + ATP + UDP-N-acetylmuramoyl-L-alanyl-D-gamma-glutamyl-meso-2,6-diaminopimelate -> ADP + proton + hydrogenphosphate + UDP-N-acetylmuramoyl-L-alanyl-D-glutamyl-meso-2,6-diaminopimeloyl-D-alanyl-D-alanine | cytosol | 6.3.2.15 | - | -
Undecaprenyl diphosphate synthase | Farnesyl diphosphate + 8 Isopentenyl diphosphate -> 8 Diphosphate + Undecaprenyl diphosphate | cytosol | 2.5.1.31 | Slackia_equolifaciens_DSM_24851__.RAST.CDS.28 | -

Subsystem: Cell wall biosynthesis